# Photosynthesis > photophosphorylation > photosystem II > assembly > assembly factor (HCF243)

Organism: Hordeum vulgare
Source: MapMan bin assignment (PLAZA 5.0)

Genes assigned to this bin (1):
- Horvu_MOREX_1H01G573900

Identifier: 1.1.1.3.6
Parent bin: Photosynthesis > photophosphorylation > photosystem II > assembly
